# Chromatin organisation > organelle machinery

Organism: Petunia axillaris
Source: MapMan bin assignment (PLAZA 5.0)

Chromatin organisation > organelle machinery > SWI-B chromatin-remodeling complexes (3):
Peaxi162Scf00045g00722, Peaxi162Scf00193g00721, Peaxi162Scf00907g00019

Chromatin organisation > organelle machinery > plastid nucleoid-associated activities (2):
Peaxi162Scf00128g00138, Peaxi162Scf00321g00037

Identifier: 12.6
Parent bin: Chromatin organisation
Child terms with annotated genes: Chromatin organisation > organelle machinery > SWI-B chromatin-remodeling complexes (3); Chromatin organisation > organelle machinery > plastid nucleoid-associated activities (2)
